Organism: Coffea canephora
Source: MapMan bin assignment (PLAZA 5.0)

Genes assigned to this bin (1):
- Cc04_g04830

MapMan bin: Protein biosynthesis > organelle machinery > mitochondrial ribosome > small ribosomal subunit proteome > component mtRPS15
Identifier: 17.7.1.2.13
Parent bin: Protein biosynthesis > organelle machinery > mitochondrial ribosome > small ribosomal subunit proteome
